# Drug metabolism - other enzymes - Anastrepha ludens (Mexican fruit fly)
KEGG pathway alud00983
Organism: Anastrepha ludens (Mexican fruit fly) (Eukaryotes > Animals > Insects > Diptera)
Projected from a reference pathway through KEGG orthologs, so not all of it need apply to this organism.
Class: Metabolism > Xenobiotics biodegradation and metabolism

Reactions:
  Capecitabine (JAN/USP/INN) => 5'-Deoxy-5-fluorocytidine. Capecitabine + H2O <=> 5'-Deoxy-5-fluorocytidine + 1-Pentanol + CO2 (R08220, EC 3.1.1.1). Catalysed by carboxylesterase 1: 128860342.
  5'-Deoxy-5-fluorocytidine => Doxifluridine (JP19/INN). 5'-Deoxy-5-fluorocytidine + H2O <=> 5'-Deoxy-5-fluorouridine + Ammonia (R08221, EC 3.5.4.5). Catalysed by cytidine deaminase: 128865409, 128865410.
  Fluorouracil (JP19/USP/INN) => 5,6-Dihydro-5-fluorouracil. 5-FU + NADPH + H+ <=> 5,6-Dihydro-5-fluorouracil + NADP+ (R08226, EC 1.3.1.2). Catalysed by dihydropyrimidine dehydrogenase (NADP+): su(r) (128858310).
  5,6-Dihydro-5-fluorouracil => alpha-Fluoro-beta-ureidopropionic acid. 5,6-Dihydro-5-fluorouracil + H2O <=> alpha-Fluoro-beta-ureidopropionic acid (R08227, EC 3.5.2.2). Catalysed by dihydropyrimidinase: CRMP (128871742).
  alpha-Fluoro-beta-ureidopropionic acid => alpha-Fluoro-beta-alanine. alpha-Fluoro-beta-ureidopropionic acid + H2O <=> alpha-Fluoro-beta-alanine + CO2 + Ammonia (R08228, EC 3.5.1.6). Catalysed by beta-ureidopropionase: 128868867.
  Fluorouracil (JP19/USP/INN) <=> 5-Fluorouridine. 5-FU + alpha-D-Ribose 1-phosphate <=> 5-Fluorouridine + Orthophosphate (R08229, EC 2.4.2.3). Catalysed by uridine phosphorylase: 128855472, 128855481, 128855741.
  5-Fluorouridine => 5-Fluorouridine monophosphate. 5-Fluorouridine + ATP <=> 5-Fluorouridine monophosphate + ADP (R08232, EC 2.7.1.48). Catalysed by uridine kinase: l(2)k01209 (128868489), Uck (128869765).
  5-Fluorouridine monophosphate => 5-Fluorouridine diphosphate. ATP + 5-Fluorouridine monophosphate <=> ADP + 5-Fluorouridine diphosphate (R11891, EC 2.7.4.14). Catalysed by UMP-CMP kinase: Dak1 (128869389).
  5-Fluorouridine diphosphate => 5-Fluorodeoxyuridine diphosphate. 5-Fluorodeoxyuridine diphosphate + Thioredoxin disulfide + H2O <=> 5-Fluorouridine diphosphate + Thioredoxin (R11893, EC 1.17.4.1). Catalysed by ribonucleoside-diphosphate reductase subunit M1: 128864044, 128864045; ribonucleoside-diphosphate reductase subunit M2: RnrS (128868636).
  5-Fluorodeoxyuridine diphosphate => 5-Fluorodeoxyuridine triphosphate. ATP + 5-Fluorodeoxyuridine diphosphate <=> ADP + 5-Fluorodeoxyuridine triphosphate (R11895, EC 2.7.4.6). Catalysed by nucleoside-diphosphate kinase: nmdyn-D6 (128856520), 128858991, awd (128865852), nmdyn-D7 (128871645).
  5-Fluorodeoxyuridine triphosphate => 5-Fluorodeoxyuridine monophosphate. 5-Fluorodeoxyuridine triphosphate + H2O <=> 5-Fluorodeoxyuridine monophosphate + Diphosphate (R11896, EC 3.6.1.23). Catalysed by dUTP diphosphatase: dUTPase (128865696).
  5-Fluorodeoxyuridine monophosphate => 5-Fluorodeoxyuridine diphosphate. ATP + 5-Fluorodeoxyuridine monophosphate <=> ADP + 5-Fluorodeoxyuridine diphosphate (R11892, EC 2.7.4.14). Catalysed by UMP-CMP kinase: Dak1.
  5-Fluorouridine diphosphate => 5-Fluorouridine triphosphate. ATP + 5-Fluorouridine diphosphate <=> ADP + 5-Fluorouridine triphosphate (R11894, EC 2.7.4.6). Catalysed by nucleoside-diphosphate kinase: nmdyn-D6, 128858991, awd, nmdyn-D7.
  Fluorouracil (JP19/USP/INN) => 5-Fluorouridine monophosphate. 5-FU + 5-Phospho-alpha-D-ribose 1-diphosphate <=> 5-Fluorouridine monophosphate + Diphosphate (R08231, EC 2.4.2.10). Catalysed by uridine monophosphate synthetase: r-l (128871591).
  Mercaptopurine (INN) => 6-Thiourate. 6-Mercaptopurine + 2 H2O + 2 Oxygen <=> 6-Thiourate + 2 Hydrogen peroxide (R08235, EC 1.17.3.2). Catalysed by xanthine dehydrogenase/oxidase: ry (128855376), AOX1 (128861253), 128861267, 128861272, 128863105, 128863119.
  6-Thioinosine-5'-monophosphate => 6-Thioxanthine 5'-monophosphate. 6-Thioinosine-5'-monophosphate + NAD+ + H2O <=> 6-Thioxanthine 5'-monophosphate + NADH + H+ (R08240, EC 1.1.1.205). Catalysed by IMP dehydrogenase: ras (128858837).
  6-Thioxanthine 5'-monophosphate => 6-Thioguanosine monophosphate. 6-Thioxanthine 5'-monophosphate + ATP + L-Glutamine + H2O <=> 6-Thioguanosine monophosphate + AMP + Diphosphate + L-Glutamate (R08244, EC 6.3.5.2). Catalysed by GMP synthase (glutamine-hydrolysing): bur (128863103).
  6-Mercaptopurine ribonucleoside triphosphate => 6-Thioinosine-5'-monophosphate. 6-Mercaptopurine ribonucleoside triphosphate + H2O <=> 6-Thioinosine-5'-monophosphate + Diphosphate (R08243, EC 3.6.1.66). Catalysed by XTP/dITP diphosphohydrolase: 128862711.
  N-Acetylisoniazid => Isonicotinic acid + Acetylhydrazine. N-Acetylisoniazid + H2O <=> Acetylhydrazine + Isonicotinic acid (R08249, EC 3.1.1.1). Catalysed by carboxylesterase 1: 128860342.
  Hepatotoxins => R-S-Glutathione. Hepatotoxins + Glutathione <=> R-S-Glutathione (R11905, EC 2.5.1.18). Catalysed by glutathione S-transferase: 128854984, 128854985, 128854988, 128854989, 128854990, GstD11 (128854991), 128856356, GstT4 (128856804), GstT3 (128857064), 128857412, 128858628, 128862136, 128865976, 128866078, GstE13 (128866376), GstE10 (128866921), 128866922, 128866923, 128867098, 128867665, 128867697, GstE11 (128867747), GstE12 (128868569).
  Isoniazid (JP19/USP/INN) => Hydrazine + Isonicotinic acid. Isoniazid + H2O <=> Isonicotinic acid + Hydrazine (R08251, EC 3.1.1.1). Catalysed by carboxylesterase 1: 128860342.
  Irinotecan (INN) => SN-38. Irinotecan + H2O <=> SN-38 + 1,4'-Bipiperidine-1'-carboxylic acid (R08255, EC 3.1.1.1). Catalysed by carboxylesterase 1: 128860342.
  SN-38 => SN38 glucuronide. SN-38 + UDP-glucuronate <=> SN38 glucuronide + UDP (R08259, EC 2.4.1.17). Catalysed by glucuronosyltransferase: 128856754, 128859175, Ugt305A1 (128859717), Ugt316A1 (128860857), 128862971, 128863169, 128863410, 128863694, 128863771, Ugt36A1 (128863802), 128864844, 128866748, 128866934, 128867072, 128867430, Ugt317A1 (128867767), 128867816, 128867818, 128867847, 128867848, 128867872, 128868710.
  SN38 glucuronide => SN-38. SN38 glucuronide + H2O <=> SN-38 + D-Glucuronate (R08260, EC 3.2.1.31). Catalysed by beta-glucuronidase: 128868311, 128868312.
  NPC => SN-38. NPC + H2O <=> SN-38 + 4-Amino-1-piperidinecarboxylic acid (R08258, EC 3.1.1.1). Catalysed by carboxylesterase 1: 128860342.
